# N-Glycan biosynthesis - Galleria mellonella (greater wax moth)
KEGG pathway gmw00510
Organism: Galleria mellonella (greater wax moth) (Eukaryotes > Animals > Insects > Lepidoptera)
Derived from the reference map by orthology, which does not show that the pathway is active here.
Only part of this genome's gene assignments is listed here.
Class: Metabolism > Glycan biosynthesis and metabolism

N-glycan precursor biosynthesis (module M00055, complete in this genome)
1) Dolichyl phosphate => N-Acetyl-D-glucosaminyldiphosphodolichol. UDP-N-acetyl-alpha-D-glucosamine + Dolichyl phosphate <=> UMP + N-Acetyl-D-glucosaminyldiphosphodolichol (R05969, EC 2.7.8.15). Catalysed by UDP-N-acetylglucosamine--dolichyl-phosphate N-acetylglucosaminephosphotransferase: Alg7 (113512307).
2) N-Acetyl-D-glucosaminyldiphosphodolichol => N,N'-Chitobiosyldiphosphodolichol. UDP-N-acetyl-D-glucosamine + N-Acetyl-D-glucosaminyldiphosphodolichol <=> UDP + N,N'-Chitobiosyldiphosphodolichol (R05970, EC 2.4.1.141). Catalysed by beta-1,4-N-acetylglucosaminyltransferase: Alg13 (113509753); beta-1,4-N-acetylglucosaminyltransferase: Alg14 (113516527).
3) N,N'-Chitobiosyldiphosphodolichol => (GlcNAc)2 (Man)1 (PP-Dol)1. GDP-D-mannose + N,N'-Chitobiosyldiphosphodolichol <=> GDP + G00003 (R05972, EC 2.4.1.142). Catalysed by beta-1,4-mannosyltransferase: Alg1 (113521290).
4) (GlcNAc)2 (Man)1 (PP-Dol)1 => (GlcNAc)2 (Man)2 (PP-Dol)1. GDP-D-mannose + G00003 <=> GDP + G00004 (R05973, EC 2.4.1.132). Catalysed by alpha-1,3/alpha-1,6-mannosyltransferase: Alg2 (113520296).
5) (GlcNAc)2 (Man)2 (PP-Dol)1 => (GlcNAc)2 (Man)3 (PP-Dol)1. GDP-D-mannose + G00004 <=> GDP + G00005 (R06238, EC 2.4.1.257). Catalysed by alpha-1,3/alpha-1,6-mannosyltransferase: Alg2.
6) (GlcNAc)2 (Man)3 (PP-Dol)1 => (GlcNAc)2 (Man)4 (PP-Dol)1. G00005 + GDP-D-mannose <=> G10526 + GDP (R06127, EC 2.4.1.131). Catalysed by alpha-1,2-mannosyltransferase: Alg11 (113514703).
7) (GlcNAc)2 (Man)4 (PP-Dol)1 => (GlcNAc)2 (Man)5 (PP-Dol)1. G10526 + GDP-D-mannose <=> G00006 + GDP (R06128, EC 2.4.1.131). Catalysed by alpha-1,2-mannosyltransferase: Alg11.
8) (GlcNAc)2 (Man)5 (PP-Dol)1 => (GlcNAc)2 (Man)6 (PP-Dol)1. Dolichyl phosphate D-mannose + G00006 <=> Dolichyl phosphate + G10595 (R06258, EC 2.4.1.258). Catalysed by alpha-1,3-mannosyltransferase: Alg3 (113522538).
9) (GlcNAc)2 (Man)6 (PP-Dol)1 => (GlcNAc)2 (Man)7 (PP-Dol)1. Dolichyl phosphate D-mannose + G10595 <=> Dolichyl phosphate + G10596 (R06259, EC 2.4.1.259). Catalysed by alpha-1,2-mannosyltransferase: Alg9 (113522629).
10) (GlcNAc)2 (Man)7 (PP-Dol)1 => (GlcNAc)2 (Man)8 (PP-Dol)1. Dolichyl phosphate D-mannose + G10596 <=> Dolichyl phosphate + G10597 (R06260, EC 2.4.1.260). Catalysed by alpha-1,6-mannosyltransferase: Alg12 (113519697).
11) (GlcNAc)2 (Man)8 (PP-Dol)1 => (GlcNAc)2 (Man)9 (PP-Dol)1. Dolichyl phosphate D-mannose + G10597 <=> Dolichyl phosphate + G00007 (R06261, EC 2.4.1.261). Catalysed by alpha-1,2-mannosyltransferase: Alg9.
12) From the substrate of step 1: Dolichyl phosphate => Dolichyl beta-D-glucosyl phosphate. UDP-glucose + Dolichyl phosphate <=> UDP + Dolichyl beta-D-glucosyl phosphate (R01005, EC 2.4.1.117). Catalysed by dolichyl-phosphate beta-glucosyltransferase: wol (113523459).
13) Dolichyl beta-D-glucosyl phosphate + (GlcNAc)2 (Man)9 (PP-Dol)1 => (Glc)1 (GlcNAc)2 (Man)9 (PP-Dol)1. Dolichyl D-glucosyl phosphate + G00007 <=> Dolichyl phosphate + G10598 (R06262, EC 2.4.1.267). Catalysed by alpha-1,3-glucosyltransferase: gny (113515017).
14) (Glc)1 (GlcNAc)2 (Man)9 (PP-Dol)1 => (Glc)2 (GlcNAc)2 (Man)9 (PP-Dol)1. Dolichyl D-glucosyl phosphate + G10598 <=> Dolichyl phosphate + G10599 (R06263, EC 2.4.1.265). Catalysed by alpha-1,3-glucosyltransferase: xit (113509156).
15) (Glc)2 (GlcNAc)2 (Man)9 (PP-Dol)1 => (Glc)3 (GlcNAc)2 (Man)9 (PP-Dol)1. Dolichyl D-glucosyl phosphate + G10599 <=> Dolichyl phosphate + G00008 (R06264, EC 2.4.1.256). Catalysed by alpha-1,2-glucosyltransferase: 113518808.

N-glycan precursor trimming (module M00073, complete in this genome)
1) (Glc)3 (GlcNAc)2 (Man)9 (Asn)1 => (Glc)2 (GlcNAc)2 (Man)9 (Asn)1. H2O + G00009 <=> beta-D-Glucose + G00171 (R05979, EC 3.2.1.106). Catalysed by mannosyl-oligosaccharide glucosidase: GCS1 (113510036).
2) (Glc)2 (GlcNAc)2 (Man)9 (Asn)1 => (Glc)1 (GlcNAc)2 (Man)9 (Asn)1. H2O + G00171 <=> D-Glucose + G00010 (R05980, EC 3.2.1.207). Catalysed by mannosyl-oligosaccharide alpha-1,3-glucosidase: GCS2alpha (113522209).
3) (Glc)1 (GlcNAc)2 (Man)9 (Asn)1 => (GlcNAc)2 (Man)9 (Asn)1. H2O + G00010 <=> D-Glucose + G00011 (R05981, EC 3.2.1.207). Catalysed by mannosyl-oligosaccharide alpha-1,3-glucosidase: GCS2alpha.
4) (GlcNAc)2 (Man)9 (Asn)1 => (GlcNAc)2 (Man)8 (Asn)1. H2O + G00011 <=> D-Mannose + G10694 (R06722, EC 3.2.1.209). Catalysed by endoplasmic reticulum Man9GlcNAc2 1,2-alpha-mannosidase: alpha-Man-Ib (113517516).
5) (GlcNAc)2 (Man)8 (Asn)1 => (GlcNAc)2 (Man)5 (Asn)1. G10694 + 3 H2O <=> G00012 + 3 D-Mannose (R12479, EC 3.2.1.113). Catalysed by mannosyl-oligosaccharide alpha-1,2-mannosidase: alpha-Man-Ia (113515529).

Further reactions
(GlcNAc)3 (Man)5 (Asn)1 => (GlcNAc)3 (Man)3 (Asn)1. G00013 + 2 H2O <=> G00014 + 2 alpha-D-Mannose (R05984, EC 3.2.1.114). Catalysed by alpha-mannosidase II: alpha-Man-IIa (113519805).
(GlcNAc)3 (Man)3 (Asn)1 => (GlcNAc)4 (Man)3 (Asn)1. UDP-N-acetyl-D-glucosamine + G00014 <=> UDP + G00015 (R05985, EC 2.4.1.143). Catalysed by alpha-1,6-mannosyl-glycoprotein beta-1,2-N-acetylglucosaminyltransferase: Mgat2 (113513512).
(GlcNAc)4 (Man)3 (Asn)1 => (GlcNAc)5 (Man)3 (Asn)1. UDP-N-acetyl-D-glucosamine + G00015 <=> UDP + G00020 (R05987, EC 2.4.1.145). Catalysed by alpha-1,3-mannosylglycoprotein beta-1,4-N-acetylglucosaminyltransferase A/B: 113521007.
(GlcNAc)4 (Man)3 (Asn)1 => Core fucose. GDP-L-fucose + G00015 <=> GDP + Core fucose (R05988, EC 2.4.1.68). Catalysed by glycoprotein 6-alpha-L-fucosyltransferase: FucT6 (113512926).
(Glc)3 (GlcNAc)2 (Man)9 (PP-Dol)1 + Protein asparagine => Dolichyl diphosphate + (Glc)3 (GlcNAc)2 (Man)9 (Asn)1. Protein asparagine + G00008 <=> Dolichyl diphosphate + G00009 (R05976, EC 2.4.99.18). Catalysed by dolichyl-diphosphooligosaccharide---protein glycosyltransferase subunit 4: 113521968; dolichyl-diphosphooligosaccharide---protein glycosyltransferase: Stt3A (113522501); dolichyl-diphosphooligosaccharide---protein glycosyltransferase subunit 1 (ribophorin I): 113518151; dolichyl-diphosphooligosaccharide---protein glycosyltransferase subunit 2 (ribophorin II): OstDelta (113518279); dolichyl-diphosphooligosaccharide---protein glycosyltransferase subunit DAD1/OST2: Dad1 (113521933); dolichyl-diphosphooligosaccharide---protein glycosyltransferase subunit DDOST/WBP1: Ost48 (113514383); dolichyl-diphosphooligosaccharide---protein glycosyltransferase subunit MAGT1/TUSC3: Ostgamma (113523390); oligosaccharyltransferase complex subunit OSTC: 113519572; dolichyl-diphosphooligosaccharide--protein glycosyltransferase subunit KCP2: 113518203.
Dolichol => Dolichyl phosphate. CTP + Dolichol <=> CDP + Dolichyl phosphate (R01018, EC 2.7.1.108). Catalysed by dolichol kinase: Dolk (113510782).
GDP-mannose + Dolichyl phosphate => Dolichyl phosphate D-mannose. GDP-mannose + Dolichyl phosphate <=> GDP + Dolichyl phosphate D-mannose (R01009, EC 2.4.1.83). Catalysed by dolichol-phosphate mannosyltransferase: Dpm1 (113511063).
(GlcNAc)2 (Man)5 (Asn)1 => (GlcNAc)3 (Man)5 (Asn)1. UDP-N-acetyl-D-glucosamine + G00012 <=> UDP + G00013 (R05983, EC 2.4.1.101). Catalysed by alpha-1,3-mannosyl-glycoprotein beta-1,2-N-acetylglucosaminyltransferase: gly (113515981).
Dolichyl diphosphate => Dolichyl phosphate. Dolichyl diphosphate + H2O <=> Dolichyl phosphate + Orthophosphate (R01004, EC 3.6.1.43). Catalysed by dolichyldiphosphatase: 113517067.
Polyprenol => Dolichol. Dolichol + NADP+ <=> Polyprenol + NADPH + H+ (R12299, EC 1.3.1.94). Catalysed by 3-oxo-5-alpha-steroid 4-dehydrogenase 3 / polyprenol reductase: 113523630.
ditrans,polycis-Polyprenal => Dolichal. Dolichal + NADP+ <=> ditrans,polycis-Polyprenal + NADPH + H+ (R13444, EC 1.3.1.94). Catalysed by 3-oxo-5-alpha-steroid 4-dehydrogenase 3 / polyprenol reductase: 113523630.

Interactions and regulation (reference wiring, genes placed by orthology)
alpha-Man-Ib is linked to alpha-Man-Ia (relation type not given).
alpha-Man-Ia is linked to gly (relation type not given).

Modules complete in this genome
N-glycan precursor biosynthesis (M00055)
N-glycosylation by oligosaccharyltransferase (M00072)
N-glycan precursor trimming (M00073)
